Organism: Zea mays
Source: MapMan bin assignment (MapMan store resource 537)

Genes assigned to this bin (3):
- LOC100127531 (DELLA protein DWARF8-like)
- LOC100191728 (DELLA protein DWARF8)
- LOC103650192 (DELLA protein SLN1-like)

MapMan bin: External stimuli response > salinity > gibberellin-abscisic acid signalling pathways crosstalk > transcription factor (DELLA)
Identifier: 26.6.2.1
Parent bin: External stimuli response > salinity > gibberellin-abscisic acid signalling pathways crosstalk
